16bestgem Nannochloropsis gaditana: chondroitin sulfate biosynthesis
Organism: Microchloropsis gaditana
3 reactions and 1 gene.

- chondroitin-[core protein] + 3'-phosphoadenylyl-sulfate → a [chondroitin-sulfate] containing 4-O-sulfo-N-acetylgalactosamine + adenosine 3',5'-bisphosphate + H+ in the cytosol. 3'-phosphoadenylyl-sulfate:chondroitin 4'-sulfotransferase, encoded by Naga_101035g2.
- a [chondroitin-sulfate] containing 4-O-sulfo-N-acetylgalactosamine + 3'-phosphoadenylyl-sulfate → a [chondroitin-sulfate] containing 4,6-di-O-sulfo-N-acetyl-D-galactosamine + adenosine 3',5'-bisphosphate + H+ in the cytosol. 3'-phosphoadenylyl-sulfate:[dermatan]-4-O-sulfo-N-acetyl-D-galactosamine 6-O-sulfotransferase, encoded by Naga_101035g2.
- 3'-phosphoadenylyl-sulfate + chondroitin-[core protein] → adenosine 3',5'-bisphosphate + a [chondroitin-sulfate] containing 6-O-sulfo-N-acetylgalactosamine + H+ in the cytosol. 3'-phosphoadenosine 5'-phosphosulfate (PAPS):chondroitin sulfate sulfotransferase, encoded by Naga_101035g2.